Tyrosine, Tryptophan, and Phenylalanine Metabolism in Sphingobium cloacae NBRC 102517
Subsystem of EMBL GEMs Sphingobium cloacae NBRC 102517, a genome-scale metabolic model of Sphingobium cloacae NBRC 102517. It holds 19 reactions and 20 genes.
The model file names no subsystems; reactions are grouped by the subsystem or pathway that their identifiers have in BiGG, VMH, KEGG or MetaCyc, so a group may be only a fragment of its pathway.

1. 3-deoxy-D-arabino-heptulosonate 7-phosphate synthetase, EC 2.5.1.54
   D-Erythrose 4-phosphate + H2O + Phosphoenolpyruvate => 2-Dehydro-3-deoxy-D-arabino-heptonate 7-phosphate + Phosphate  (cytosol)
   Genes: WP_066517353.1

2. 3-dehydroquinate synthase, EC 4.2.3.4
   2-Dehydro-3-deoxy-D-arabino-heptonate 7-phosphate => 3-Dehydroquinate + Phosphate  (cytosol)
   Genes: WP_066514517.1

3. 3-dehydroquinate dehydratase, irreversible, EC 4.2.1.10
   3-Dehydroquinate => 3-Dehydroshikimate + H2O  (cytosol)
   Genes: WP_066520538.1

4. Shikimate dehydrogenase, EC 1.1.1.282
   3-Dehydroshikimate + H+ + NADPH <=> NADP+ + Shikimate  (cytosol)
   Genes: WP_066517135.1

5. Shikimate kinase, EC 2.7.1.71
   ATP + Shikimate => ADP + H+ + Shikimate 5-phosphate  (cytosol)
   Genes: WP_066514519.1

6. 3-phosphoshikimate 1-carboxyvinyltransferase, EC 2.5.1.19
   Phosphoenolpyruvate + Shikimate 5-phosphate <=> 5-O-(1-Carboxyvinyl)-3-phosphoshikimate + Phosphate  (cytosol)
   Genes: WP_066514028.1

7. Chorismate synthase, EC 4.2.3.5
   5-O-(1-Carboxyvinyl)-3-phosphoshikimate => Chorismate + Phosphate  (cytosol)
   Genes: WP_066518169.1

8. Anthranilate synthase, EC 4.1.3.27
   Chorismate + L-Glutamine => Anthranilate + L-Glutamate + H+ + Pyruvate  (cytosol)
   Genes: WP_066515589.1 and WP_066519422.1

9. Anthranilate phosphoribosyltransferase, EC 2.4.2.18
   Anthranilate + 5-Phospho-alpha-D-ribose 1-diphosphate => Diphosphate + N-(5-Phospho-D-ribosyl)anthranilate  (cytosol)
   Genes: WP_066515587.1

10. Phosphoribosylanthranilate isomerase (irreversible), EC 5.3.1.24
   N-(5-Phospho-D-ribosyl)anthranilate => 1-(2-Carboxyphenylamino)-1-deoxy-D-ribulose 5-phosphate  (cytosol)
   Genes: WP_066514000.1 or WP_083949045.1

11. Indole-3-glycerol-phosphate synthase, EC 4.1.1.48
   1-(2-Carboxyphenylamino)-1-deoxy-D-ribulose 5-phosphate + H+ => C'-(3-Indolyl)-glycerol 3-phosphate + CO2 + H2O  (cytosol)
   Genes: WP_066515585.1

12. Tryptophan synthase (indoleglycerol phosphate), EC 4.2.1.20
   C'-(3-Indolyl)-glycerol 3-phosphate + L-Serine => Glyceraldehyde 3-phosphate + H2O + L-Tryptophan  (cytosol)
   Genes: WP_066514001.1 and WP_066514003.1

13. Tryptophan synthase (indoleglycerol phosphate), EC 4.2.1.20
   C'-(3-Indolyl)-glycerol 3-phosphate => Glyceraldehyde 3-phosphate + Indole  (cytosol)
   Genes: WP_066514003.1

14. Tryptophan synthase (indole), EC 4.2.1.20
   Indole + L-Serine => H2O + L-Tryptophan  (cytosol)
   Genes: WP_066514001.1

15. Phenylalanine transaminase, EC 2.6.1.9
   2-Oxoglutarate + L-Phenylalanine <=> L-Glutamate + Phenylpyruvate  (cytosol)
   Genes: WP_066517832.1 or WP_066519289.1 or WP_066521600.1

16. Tyrosine transaminase, EC 2.6.1.1, 2.6.1.5, 2.6.1.57
   2-Oxoglutarate + L-Tyrosine <=> 3-(4-Hydroxyphenyl)pyruvate + L-Glutamate  (cytosol)
   Genes: WP_066517832.1 or WP_066519289.1 or WP_066521600.1

17. Chorismate mutase, EC 5.4.99.5
   Chorismate => Prephenate  (cytosol)
   Genes: WP_066518082.1

18. Prephenate dehydrogenase, EC 1.3.1.12
   NAD+ + Prephenate => 3-(4-Hydroxyphenyl)pyruvate + CO2 + NADH  (cytosol)
   Genes: WP_066514028.1 or WP_066518082.1

19. Prephenate dehydratase, EC 4.2.1.91
   H+ + Prephenate => CO2 + H2O + Phenylpyruvate  (cytosol)
   Genes: WP_066517308.1

Genes: WP_066515587.1, WP_066515589.1, WP_066519422.1, WP_066518082.1, WP_066518169.1, WP_066517353.1, WP_066514517.1, WP_066520538.1, WP_066515585.1, WP_066517832.1, WP_066519289.1, WP_066521600.1, WP_066514028.1, WP_066517308.1, WP_066514000.1, WP_083949045.1, WP_066517135.1, WP_066514519.1, WP_066514001.1, WP_066514003.1